Lipoprotein biosynthesis (signal peptide cleavage) in Ammonifex thiophilus

Class: Protein modification. Proteins placed by automatic annotation (unreviewed entries).

Other members. Genes: lspA (DXX99_06585, A0A3D8P2U3)
